# NAC053 targets

Organism: Arabidopsis thaliana
Source: PlantRegMap

Targets with a motif in open or footprinted chromatin (252):
LBD31, AT3G21781, AT2G38790, RLP54, AT3G10760, AT2G18193, iPGAM1, KT5, AT1G61540, AT5G55150, AT5G09770, AT5G40040, AT1G79910, AT2G41640, AT1G02330, AT3G03060, GAPC1, AT1G18060, CDL1, MIR158a, AT3G24580, AT1G17960, CRF3, AT3G09020, AOX1A,
AT5G13140, DAZ2, AT5G05190, AT5G14495, AT5G51530, AT2G46995, AT3G02590, AT1G19690, AT1G20210, CRK5, AT1G23850, CFM3A, AT1G30680, AT5G21080, AT2G31410, AT1G06148, AT1G17510, ABCG28, AT3G46600, AT1G76994, AT3G10750, ABCB4, AT5G38650, FBA8, AT1G77350,
AT3G59695, HLECRK, UGT73C6, AT4G08555, AT2G36540, AT5G58210, AT1G20760, AT5G23470, BAG2, AT5G15390, AT1G49140, AT5G02385, AT5G54450, AT5G40690, AT4G08730, PLDGAMMA1, AT5G04550, AT4G33970, AT1G26410, GAE2, NAP7, EMB2719, AT1G77340, AT1G24430, bZIP43,
NF-YB2, COBL1, AT1G49150, AT4G26288, AT5G53960, FMO GS-OX4, AT5G38610, AT1G01453, AT5G18490, AT5G51540, ZF3, AT1G49900, AT1G33270, PHB5, CYP81D8, AT1G04990, AT5G37290, AT4G38552, CYP76C2, AT5G24080, AT1G20750, CYP71B19, AT1G34050, AT1G67250, AT4G32060,
AT2G34380, AT3G10320, ZR3, AT1G35330, ANAC087, AT1G65120, CEN2, ENA, AT1G72760, ADH1, MEE23, AGC2-1, AT5G57790, AT5G55980, AT1G14315, AT3G15040, U1A, AT5G25840, mtHsc70-1, AT3G53490, AT4G29930, NDB2, CS26, AT3G11780, AT1G17310,
PLAT1, BRX, CAX4, ENODL7, AT5G14730, RVE8, AT5G41780, AT4G22285, SUE4, FHY1, AT5G14110, AT4G38560, AT4G27980, PEN2, RLP36, CAX7, AT2G19310, CYP86C3, AT4G12735, AT1G06640, UGT74E2, AT5G60750, OCT5, SNC1, ABCA3,
AT1G30757, IAA18, MNS2, AT4G17700, SKIP5, AT3G06780, AT4G08740, LAC5, WRKY4, AT2G04050, AT5G17190, AT2G35480, AT1G50930, AT5G14980, AT3G54130, AT1G69630, AT4G39670, AT1G62310, AT5G58610, PRXIIF, SAC52, DBR1, BGLU25, AT2G32600, AT3G45090,
AT2G18670, AT1G23710, AT2G38823, AT5G52490, SIB2, AT5G10340, VAG2, AT3G21790, AT4G27652, PAD2, AT3G45730, AT1G07500, MIR156h, AT4G13000, ATSAC1B, ADF2, TH1, NDA1, AT1G07940, AT5G61510, AT1G76360, AT5G37280, AT1G59950, AT3G52630, AT4G33170,
AT2G30840, AT1G07120, RCD1, AT5G24430, AT3G01190, APX3, AT3G26720, AT1G51840, CER1, AT5G66052, CRF5, AT3G53980, AGL101, AT5G42290, IGMT1, AT2G41730, ABC4, MYB121, AT3G05193, AT1G15680, PGM, AT1G77730, ftsh10, AT1G05240, AT4G28460,
CSLB01, AT2G18190, AT3G11800, PTAC16, AT4G35220, AT4G21630, NBR1, AT4G27290, GRF8, AT2G35470, MYB31, AT3G62850, AT1G03440, AT3G24570, BCA5, NAC010, AT3G58020, DCF, AT3G10680, CYP86C2, PUB43, GAD5, AT5G49350, AT1G11572, CYP718,
AT2G24420, NAC13

Transcription factor gene: AT3G10500
